A KEGG organism pathway
Organism: Halobacteriovorax sp. BALOs_7 (Prokaryotes > Bacteria > Bdellovibrionota > Halobacteriovorax)
Genes are placed on KEGG's reference pathway by orthology. The organism may not use every step.

## Reaction sequence 1
(1) Chorismate <=> Prephenate (R01715, EC 5.4.99.5). Catalysed by chorismate mutase: BALOs_2435.
(2) Prephenate => Phenylpyruvate. Prephenate <=> Phenylpyruvate + H2O + CO2 (R01373, EC 4.2.1.51). Catalysed by prephenate dehydratase: pheA2 (BALOs_2438).
(3) Phenylpyruvate <=> L-Phenylalanine. L-Phenylalanine + 2-Oxoglutarate <=> Phenylpyruvate + L-Glutamate (R00694, EC 2.6.1.1, 2.6.1.9). Catalysed by aspartate aminotransferase: aspB (BALOs_2436), aspB (BALOs_2356), aspB (BALOs_0611); histidinol-phosphate aminotransferase: hisC (BALOs_0266).

## Further reactions
3-Dehydroquinate <=> 3-Dehydroshikimate. 3-Dehydroquinate <=> 3-Dehydroshikimate + H2O (R03084, EC 4.2.1.10). Catalysed by 3-dehydroquinate dehydratase II: aroQ (BALOs_0157).
Shikimate => Shikimate 3-phosphate. ATP + Shikimate <=> ADP + Shikimate 3-phosphate (R02412, EC 2.7.1.71). Catalysed by shikimate kinase: BALOs_0485.
5-O-(1-Carboxyvinyl)-3-phosphoshikimate => Chorismate. 5-O-(1-Carboxyvinyl)-3-phosphoshikimate <=> Chorismate + Orthophosphate (R01714, EC 4.2.3.5). Catalysed by chorismate synthase: aroC (BALOs_2809).
3-(4-Hydroxyphenyl)pyruvate <=> L-Tyrosine. L-Tyrosine + 2-Oxoglutarate <=> 3-(4-Hydroxyphenyl)pyruvate + L-Glutamate (R00734, EC 2.6.1.1, 2.6.1.9). Catalysed by aspartate aminotransferase: aspB; histidinol-phosphate aminotransferase: hisC.
L-Arogenate => L-Phenylalanine. L-Arogenate <=> L-Phenylalanine + H2O + CO2 (R00691, EC 4.2.1.51). Catalysed by prephenate dehydratase: pheA2.

The pathway described above: Phenylalanine, tyrosine and tryptophan biosynthesis - Halobacteriovorax sp. BALOs_7
KEGG pathway hax00400
Class: Metabolism > Amino acid metabolism
